Organism: Brassica oleracea
Source: MapMan bin assignment (PLAZA 5.0)

Genes assigned to this bin (2):
- BolC3t13114H
- BolC9t59326H

MapMan bin: Amino acid metabolism > biosynthesis > aspartate family > aspartate-derived amino acids > lysine > diaminopimelate decarboxylase
Identifier: 4.1.2.2.3.5
Parent bin: Amino acid metabolism > biosynthesis > aspartate family > aspartate-derived amino acids > lysine
